Organism: Puccinia coronata f. sp. avenae. Proteins placed by automatic annotation (unreviewed entries).

Sub-pathway: CTP from UDP
Step 2 of 2: CTP synthase (glutamine hydrolyzing) (EC 6.3.4.2). Genes: PCANC_09567 (A0A2N5UL90)
  UTP + L-glutamine + ATP + H2O = CTP + L-glutamate + ADP + phosphate + 2 H(+) [RHEA:26426]

Pathway: CTP biosynthesis via de novo pathway (pyrimidine metabolism) in Puccinia coronata f. sp. avenae.
